Siroheme biosynthesis in Psychromicrobium silvestre

Class: Porphyrin-containing compound metabolism. Proteins placed by automatic annotation (unreviewed entries).

Sub-pathway: sirohydrochlorin from precorrin-2
Step 1 of 1: precorrin-2 dehydrogenase (EC 1.3.1.76). Genes: FHU41_001688 (A0A7Y9LTM6)
  precorrin-2 + NAD(+) = sirohydrochlorin + NADH + 2 H(+) [RHEA:15613]
